Organism: Ehrlichia chaffeensis Arkansas, genome GCF_000013145.1 (Alphaproteobacteria); 8 of 9 orthologous groups of one pathway present.

- SecA, Preprotein translocase subunit SecA (COG0653): ECH_RS04650 (WP_006010644.1, 862 aa)
- SecB, Preprotein translocase subunit SecB (COG1952): ECH_RS00980 (WP_006010006.1, 175 aa)
- SecE, Preprotein translocase subunit SecE (COG0690): ECH_RS03920 (WP_006011509.1, 65 aa)
- SecG, Protein translocase subunit SecG (COG1314): ECH_RS00725 (WP_006010162.1, 110 aa)
- SecY, Preprotein translocase subunit SecY (COG0201): ECH_RS01765 (WP_011452595.1, 432 aa)
- Srp, Signal recognition particle GTPase Srp/Ffh (COG0541): ECH_RS01965 (WP_011452626.1, 448 aa)
- FtsY, Signal recognition particle GTPase FtsY (COG0552): ECH_RS04490 (WP_006011300.1, 310 aa)
- YidC, Membrane protein insertase Oxa1/YidC/SpoIIIJ (COG0706): ECH_RS03245 (WP_011452809.1, 579 aa)
Not found in this genome: Oxa1 (COG1422)

Pathway or system: Sec pathway.
